Organism: Acetobacter tropicalis. Proteins placed by automatic annotation (unreviewed entries).

Sub-pathway: heme A from heme O
Step 1 of 1: heme a synthase (EC 1.17.99.9). Genes: ctaA (AtDm6_2224, A0A095B0W7)
  Fe(II)-heme o + 2 A + H2O = Fe(II)-heme a + 2 AH2 [RHEA:63388]

Pathway: heme A biosynthesis (porphyrin-containing compound metabolism) in Acetobacter tropicalis.
